MapMan bin: Protein modification > phosphorylation > AGC protein kinase superfamily > protein kinase (PDK)
Species: Brassica oleracea
Database: MapMan bin assignment (PLAZA 5.0)
Identifier: 18.4.6.2
Parent bin: Protein modification > phosphorylation > AGC protein kinase superfamily

Genes assigned to this bin (3):
- BolC9t59969H
- BolC1t05385H
- BolC5t34408H
